maker-scaffold3435-augustus-gene-1.39 targets
Eragrostis tef, PlantRegMap

Method: promoter motif matches that lie in conserved elements or pass the FunTFBS conservation filter

Targets with a functional binding site (FunTFBS) (29):
augustus_masked-scaffold1093-abinit-gene-0.15, augustus_masked-scaffold2025-abinit-gene-1.9, augustus_masked-scaffold2031-abinit-gene-0.5, augustus_masked-scaffold3420-abinit-gene-0.11, maker-scaffold126-snap-gene-2.10, maker-scaffold1372-augustus-gene-1.43, maker-scaffold1456-augustus-gene-2.32, maker-scaffold16592-snap-gene-0.17, maker-scaffold1700-augustus-gene-0.27, maker-scaffold2961-snap-gene-0.35, maker-scaffold300-snap-gene-0.20, maker-scaffold3261-augustus-gene-0.11, maker-scaffold352-augustus-gene-0.30, maker-scaffold3735-snap-gene-0.11, maker-scaffold416-augustus-gene-2.34, maker-scaffold4415-snap-gene-0.39, maker-scaffold4589-snap-gene-0.38, maker-scaffold5018-snap-gene-1.45, maker-scaffold5214-snap-gene-1.43, maker-scaffold5774-snap-gene-0.24, maker-scaffold6023-snap-gene-1.44, maker-scaffold6631-augustus-gene-0.29, maker-scaffold7471-augustus-gene-0.16, maker-scaffold8062-snap-gene-0.49, maker-scaffold9918-augustus-gene-0.26,
snap_masked-scaffold1980-abinit-gene-1.12, snap_masked-scaffold200-abinit-gene-0.13, snap_masked-scaffold3116-abinit-gene-2.20, snap_masked-scaffold5167-abinit-gene-0.14

Targets with a motif in a conserved element (57):
augustus_masked-scaffold12793-abinit-gene-0.0, augustus_masked-scaffold2976-abinit-gene-1.0, augustus_masked-scaffold2987-abinit-gene-0.2, augustus_masked-scaffold3867-abinit-gene-0.3, augustus_masked-scaffold4203-abinit-gene-1.9, augustus_masked-scaffold4543-abinit-gene-0.1, augustus_masked-scaffold5233-abinit-gene-1.0, augustus_masked-scaffold9590-abinit-gene-0.5, maker-scaffold10010-snap-gene-0.17, maker-scaffold1033-snap-gene-0.33, maker-scaffold10604-snap-gene-0.28, maker-scaffold10713-augustus-gene-0.30, maker-scaffold10729-snap-gene-0.9, maker-scaffold1098-augustus-gene-2.46, maker-scaffold1109-augustus-gene-1.43, maker-scaffold1109-augustus-gene-1.47, maker-scaffold12799-snap-gene-0.11, maker-scaffold1586-augustus-gene-0.21, maker-scaffold1587-snap-gene-1.23, maker-scaffold1757-augustus-gene-1.44, maker-scaffold1913-augustus-gene-1.40, maker-scaffold2013-augustus-gene-0.16, maker-scaffold226-snap-gene-1.47, maker-scaffold2847-augustus-gene-1.35, maker-scaffold2865-augustus-gene-1.42,
maker-scaffold2976-augustus-gene-1.11, maker-scaffold3097-snap-gene-0.32, maker-scaffold3129-augustus-gene-0.10, maker-scaffold3153-augustus-gene-1.37, maker-scaffold3216-snap-gene-0.36, maker-scaffold3435-augustus-gene-1.39, maker-scaffold36-augustus-gene-1.24, maker-scaffold3705-augustus-gene-3.44, maker-scaffold4029-snap-gene-0.15, maker-scaffold4044-snap-gene-0.53, maker-scaffold4376-augustus-gene-0.11, maker-scaffold444-augustus-gene-0.35, maker-scaffold4524-snap-gene-1.32, maker-scaffold5199-augustus-gene-0.11, maker-scaffold5362-snap-gene-0.36, maker-scaffold66-snap-gene-0.18, maker-scaffold762-snap-gene-2.46, maker-scaffold7949-augustus-gene-0.34, maker-scaffold8236-snap-gene-1.12, maker-scaffold832-snap-gene-1.26, maker-scaffold8403-snap-gene-0.39, maker-scaffold9268-snap-gene-0.44, maker-scaffold974-augustus-gene-1.31, maker-scaffold9823-snap-gene-0.16, maker-scaffold9831-snap-gene-0.22,
snap_masked-scaffold10048-abinit-gene-0.19, snap_masked-scaffold11078-abinit-gene-0.9, snap_masked-scaffold1956-abinit-gene-0.2, snap_masked-scaffold2598-abinit-gene-0.21, snap_masked-scaffold4944-abinit-gene-1.21, snap_masked-scaffold5075-abinit-gene-0.29, snap_masked-scaffold8615-abinit-gene-0.5
